Organism: Roseivivax lentus. Proteins placed by automatic annotation (unreviewed entries).

Sub-pathway: isopentenyl diphosphate from 1-deoxy-D-xylulose 5-phosphate
Step 1 of 6: 1-deoxy-D-xylulose-5-phosphate reductoisomerase (EC 1.1.1.267). Genes: dxr (SAMN05421759_103276, A0A1N7LYI0)
  2-C-methyl-D-erythritol 4-phosphate + NADP(+) = 1-deoxy-D-xylulose 5-phosphate + NADPH + H(+) [RHEA:13717]
Step 2 of 6: 2-C-methyl-D-erythritol 4-phosphate cytidylyltransferase (EC 2.7.7.60). Genes: ispD (SAMN05421759_103109, A0A1N7LSA2)
  2-C-methyl-D-erythritol 4-phosphate + CTP + H(+) = 4-CDP-2-C-methyl-D-erythritol + diphosphate [RHEA:13429]
Step 3 of 6: 4-(cytidine 5'-diphospho)-2-C-methyl-D-erythritol kinase (EC 2.7.1.148). Genes: ispE (SAMN05421759_101614, A0A1N7KC86)
  4-CDP-2-C-methyl-D-erythritol + ATP = 4-CDP-2-C-methyl-D-erythritol 2-phosphate + ADP + H(+) [RHEA:18437]
Step 4 of 6: 2-C-methyl-D-erythritol 2,4-cyclodiphosphate synthase (EC 4.6.1.12). Genes: ispF (SAMN05421759_103108, A0A1N7LS92)
  4-CDP-2-C-methyl-D-erythritol 2-phosphate = 2-C-methyl-D-erythritol 2,4-cyclic diphosphate + CMP [RHEA:23864]
Step 5 of 6: (E)-4-hydroxy-3-methylbut-2-enyl-diphosphate synthase (flavodoxin) (EC 1.17.7.3). Genes: ispG (SAMN05421759_103181, A0A1N7LVB2)
  (2E)-4-hydroxy-3-methylbut-2-enyl diphosphate + oxidized [flavodoxin] + H2O + 2 H(+) = 2-C-methyl-D-erythritol 2,4-cyclic diphosphate + reduced [flavodoxin] [RHEA:43604]
Step 6 of 6: 4-hydroxy-3-methylbut-2-enyl diphosphate reductase (EC 1.17.7.4). Genes: ispH (SAMN05421759_101556, A0A1N7K9C0)
  isopentenyl diphosphate + 2 oxidized [2Fe-2S]-[ferredoxin] + H2O = (2E)-4-hydroxy-3-methylbut-2-enyl diphosphate + 2 reduced [2Fe-2S]-[ferredoxin] + 2 H(+) [RHEA:24488]
  dimethylallyl diphosphate + 2 oxidized [2Fe-2S]-[ferredoxin] + H2O = (2E)-4-hydroxy-3-methylbut-2-enyl diphosphate + 2 reduced [2Fe-2S]-[ferredoxin] + 2 H(+) [RHEA:24825]

Pathway: isopentenyl diphosphate biosynthesis via DXP pathway (isoprenoid biosynthesis) in Roseivivax lentus.
